Sevir.9G526200 targets (part 1 of 3)
Setaria viridis, PlantRegMap

Method: promoter scan with the factor's binding motif, no further support

Genes with the motif in their promoter (4279):
Sevir.1G000400, Sevir.1G000900, Sevir.1G002300, Sevir.1G002400, Sevir.1G002600, Sevir.1G002800, Sevir.1G003000, Sevir.1G003400, Sevir.1G003700, Sevir.1G005000, Sevir.1G005200, Sevir.1G006300, Sevir.1G006900, Sevir.1G008600, Sevir.1G009200, Sevir.1G010300, Sevir.1G011000, Sevir.1G011100, Sevir.1G012100, Sevir.1G017300, Sevir.1G020900, Sevir.1G022200, Sevir.1G024000, Sevir.1G024200, Sevir.1G024700,
Sevir.1G024800, Sevir.1G025000, Sevir.1G025400, Sevir.1G025700, Sevir.1G028000, Sevir.1G028500, Sevir.1G031400, Sevir.1G032400, Sevir.1G033800, Sevir.1G034600, Sevir.1G034800, Sevir.1G036000, Sevir.1G037200, Sevir.1G037300, Sevir.1G038500, Sevir.1G039600, Sevir.1G039700, Sevir.1G041100, Sevir.1G041800, Sevir.1G042400, Sevir.1G042700, Sevir.1G045100, Sevir.1G045800, Sevir.1G046000, Sevir.1G047100,
Sevir.1G047600, Sevir.1G047800, Sevir.1G048800, Sevir.1G049500, Sevir.1G052600, Sevir.1G052700, Sevir.1G052800, Sevir.1G054900, Sevir.1G055900, Sevir.1G056600, Sevir.1G056900, Sevir.1G057300, Sevir.1G058300, Sevir.1G058700, Sevir.1G059200, Sevir.1G060100, Sevir.1G060500, Sevir.1G061100, Sevir.1G062200, Sevir.1G063100, Sevir.1G063500, Sevir.1G066000, Sevir.1G067100, Sevir.1G067900, Sevir.1G069100,
Sevir.1G069400, Sevir.1G071100, Sevir.1G071300, Sevir.1G072000, Sevir.1G072900, Sevir.1G073000, Sevir.1G073100, Sevir.1G073900, Sevir.1G076100, Sevir.1G076700, Sevir.1G077800, Sevir.1G077900, Sevir.1G078400, Sevir.1G078700, Sevir.1G078900, Sevir.1G079600, Sevir.1G079700, Sevir.1G080300, Sevir.1G080400, Sevir.1G083000, Sevir.1G083700, Sevir.1G083900, Sevir.1G084700, Sevir.1G085300, Sevir.1G086500,
Sevir.1G087000, Sevir.1G087700, Sevir.1G087900, Sevir.1G088000, Sevir.1G089200, Sevir.1G089400, Sevir.1G089800, Sevir.1G090100, Sevir.1G091200, Sevir.1G092300, Sevir.1G092500, Sevir.1G093200, Sevir.1G093700, Sevir.1G095600, Sevir.1G096400, Sevir.1G097200, Sevir.1G098000, Sevir.1G100500, Sevir.1G102800, Sevir.1G102900, Sevir.1G105200, Sevir.1G107400, Sevir.1G108100, Sevir.1G108300, Sevir.1G109100,
Sevir.1G110300, Sevir.1G111200, Sevir.1G111900, Sevir.1G112000, Sevir.1G112800, Sevir.1G112900, Sevir.1G113200, Sevir.1G114200, Sevir.1G115700, Sevir.1G116000, Sevir.1G116800, Sevir.1G116900, Sevir.1G117300, Sevir.1G117800, Sevir.1G117900, Sevir.1G118000, Sevir.1G118600, Sevir.1G119300, Sevir.1G120000, Sevir.1G120100, Sevir.1G120300, Sevir.1G120500, Sevir.1G120600, Sevir.1G120700, Sevir.1G121300,
Sevir.1G121500, Sevir.1G123200, Sevir.1G123300, Sevir.1G125600, Sevir.1G126300, Sevir.1G126500, Sevir.1G126900, Sevir.1G127300, Sevir.1G127600, Sevir.1G127900, Sevir.1G128000, Sevir.1G130800, Sevir.1G131700, Sevir.1G132600, Sevir.1G134000, Sevir.1G136100, Sevir.1G136400, Sevir.1G137300, Sevir.1G138100, Sevir.1G138200, Sevir.1G139200, Sevir.1G140900, Sevir.1G141200, Sevir.1G142500, Sevir.1G144200,
Sevir.1G144300, Sevir.1G144400, Sevir.1G144700, Sevir.1G146300, Sevir.1G147300, Sevir.1G147700, Sevir.1G149200, Sevir.1G151500, Sevir.1G152000, Sevir.1G153600, Sevir.1G154500, Sevir.1G155100, Sevir.1G155300, Sevir.1G156000, Sevir.1G156100, Sevir.1G157000, Sevir.1G157300, Sevir.1G157600, Sevir.1G158900, Sevir.1G160000, Sevir.1G160100, Sevir.1G160500, Sevir.1G160700, Sevir.1G161200, Sevir.1G161900,
Sevir.1G162000, Sevir.1G162300, Sevir.1G163000, Sevir.1G166100, Sevir.1G166200, Sevir.1G166300, Sevir.1G167200, Sevir.1G168700, Sevir.1G169000, Sevir.1G170600, Sevir.1G170800, Sevir.1G171300, Sevir.1G171700, Sevir.1G172600, Sevir.1G173300, Sevir.1G173400, Sevir.1G173900, Sevir.1G174700, Sevir.1G175500, Sevir.1G176500, Sevir.1G177000, Sevir.1G179500, Sevir.1G180900, Sevir.1G181300, Sevir.1G181900,
Sevir.1G182400, Sevir.1G184700, Sevir.1G185100, Sevir.1G185600, Sevir.1G185800, Sevir.1G186800, Sevir.1G187100, Sevir.1G187500, Sevir.1G188500, Sevir.1G193400, Sevir.1G196100, Sevir.1G196700, Sevir.1G196800, Sevir.1G197100, Sevir.1G197800, Sevir.1G198400, Sevir.1G199100, Sevir.1G199300, Sevir.1G201300, Sevir.1G201600, Sevir.1G203400, Sevir.1G203500, Sevir.1G207100, Sevir.1G207400, Sevir.1G207500,
Sevir.1G207600, Sevir.1G208300, Sevir.1G208500, Sevir.1G209300, Sevir.1G209600, Sevir.1G210800, Sevir.1G211200, Sevir.1G211400, Sevir.1G211500, Sevir.1G211700, Sevir.1G215100, Sevir.1G216000, Sevir.1G216300, Sevir.1G216700, Sevir.1G216900, Sevir.1G217200, Sevir.1G219200, Sevir.1G219900, Sevir.1G220100, Sevir.1G220200, Sevir.1G220500, Sevir.1G221000, Sevir.1G221600, Sevir.1G222100, Sevir.1G223500,
Sevir.1G223600, Sevir.1G224300, Sevir.1G224800, Sevir.1G225000, Sevir.1G225800, Sevir.1G226700, Sevir.1G227100, Sevir.1G227900, Sevir.1G229000, Sevir.1G229800, Sevir.1G230100, Sevir.1G230600, Sevir.1G230700, Sevir.1G231000, Sevir.1G232400, Sevir.1G233000, Sevir.1G233200, Sevir.1G235500, Sevir.1G236000, Sevir.1G236100, Sevir.1G236200, Sevir.1G238200, Sevir.1G238500, Sevir.1G238600, Sevir.1G240900,
Sevir.1G241400, Sevir.1G241500, Sevir.1G241900, Sevir.1G242700, Sevir.1G242800, Sevir.1G244000, Sevir.1G245300, Sevir.1G245700, Sevir.1G246700, Sevir.1G248100, Sevir.1G248700, Sevir.1G252000, Sevir.1G252200, Sevir.1G253600, Sevir.1G254700, Sevir.1G255400, Sevir.1G256900, Sevir.1G258500, Sevir.1G258700, Sevir.1G261300, Sevir.1G263000, Sevir.1G263800, Sevir.1G265000, Sevir.1G265600, Sevir.1G265800,
Sevir.1G266100, Sevir.1G266300, Sevir.1G269700, Sevir.1G270200, Sevir.1G270600, Sevir.1G271000, Sevir.1G271400, Sevir.1G272800, Sevir.1G273600, Sevir.1G273700, Sevir.1G274300, Sevir.1G276500, Sevir.1G277100, Sevir.1G278700, Sevir.1G279500, Sevir.1G279800, Sevir.1G280400, Sevir.1G281300, Sevir.1G282000, Sevir.1G282200, Sevir.1G282500, Sevir.1G282900, Sevir.1G285000, Sevir.1G287700, Sevir.1G289000,
Sevir.1G290200, Sevir.1G291300, Sevir.1G292100, Sevir.1G292300, Sevir.1G293600, Sevir.1G294400, Sevir.1G294600, Sevir.1G294900, Sevir.1G296000, Sevir.1G297100, Sevir.1G297600, Sevir.1G298300, Sevir.1G300100, Sevir.1G301300, Sevir.1G302500, Sevir.1G303300, Sevir.1G304200, Sevir.1G304400, Sevir.1G305500, Sevir.1G306600, Sevir.1G308600, Sevir.1G308700, Sevir.1G309700, Sevir.1G313700, Sevir.1G315500,
Sevir.1G317200, Sevir.1G318400, Sevir.1G319300, Sevir.1G319700, Sevir.1G319800, Sevir.1G322800, Sevir.1G323400, Sevir.1G324900, Sevir.1G326100, Sevir.1G327100, Sevir.1G327500, Sevir.1G327600, Sevir.1G327900, Sevir.1G328000, Sevir.1G328300, Sevir.1G328500, Sevir.1G328600, Sevir.1G328700, Sevir.1G331300, Sevir.1G336000, Sevir.1G336100, Sevir.1G337400, Sevir.1G338100, Sevir.1G338900, Sevir.1G340800,
Sevir.1G341400, Sevir.1G342500, Sevir.1G343000, Sevir.1G343700, Sevir.1G344900, Sevir.1G346600, Sevir.1G346700, Sevir.1G350200, Sevir.1G350600, Sevir.1G350700, Sevir.1G351300, Sevir.1G352000, Sevir.1G352100, Sevir.1G352500, Sevir.1G352800, Sevir.1G352900, Sevir.1G357000, Sevir.1G357100, Sevir.1G358200, Sevir.1G359400, Sevir.1G362200, Sevir.1G362400, Sevir.1G364000, Sevir.1G365500, Sevir.1G367600,
Sevir.1G369800, Sevir.1G369900, Sevir.1G370000, Sevir.1G370100, Sevir.1G370200, Sevir.1G373200, Sevir.1G373600, Sevir.1G374400, Sevir.1G374600, Sevir.1G375100, Sevir.1G375300, Sevir.1G375500, Sevir.1G376700, Sevir.1G378500, Sevir.1G380000, Sevir.1G380100, Sevir.1G381100, Sevir.1G381300, Sevir.1G381600, Sevir.1G382300, Sevir.1G382900, Sevir.1G383100, Sevir.1G384000, Sevir.1G384100, Sevir.1G386000,
Sevir.1G386100, Sevir.1G386900, Sevir.1G387000, Sevir.1G387200, Sevir.2G001300, Sevir.2G002700, Sevir.2G004500, Sevir.2G004800, Sevir.2G005700, Sevir.2G005800, Sevir.2G005900, Sevir.2G006500, Sevir.2G007400, Sevir.2G008400, Sevir.2G008700, Sevir.2G009200, Sevir.2G010300, Sevir.2G010700, Sevir.2G011900, Sevir.2G013000, Sevir.2G013800, Sevir.2G013900, Sevir.2G014000, Sevir.2G014700, Sevir.2G014800,
Sevir.2G014900, Sevir.2G015100, Sevir.2G016000, Sevir.2G016500, Sevir.2G017700, Sevir.2G018200, Sevir.2G018400, Sevir.2G018800, Sevir.2G018900, Sevir.2G020200, Sevir.2G020400, Sevir.2G020700, Sevir.2G021100, Sevir.2G021200, Sevir.2G022500, Sevir.2G023000, Sevir.2G024100, Sevir.2G024300, Sevir.2G025500, Sevir.2G026000, Sevir.2G026200, Sevir.2G029300, Sevir.2G029900, Sevir.2G030100, Sevir.2G032300,
Sevir.2G032800, Sevir.2G033300, Sevir.2G033400, Sevir.2G034100, Sevir.2G034400, Sevir.2G035200, Sevir.2G035700, Sevir.2G035900, Sevir.2G037300, Sevir.2G037500, Sevir.2G037600, Sevir.2G037800, Sevir.2G037900, Sevir.2G038400, Sevir.2G038700, Sevir.2G038800, Sevir.2G038900, Sevir.2G039400, Sevir.2G039900, Sevir.2G040500, Sevir.2G040600, Sevir.2G041700, Sevir.2G042100, Sevir.2G042400, Sevir.2G042500,
Sevir.2G042900, Sevir.2G044500, Sevir.2G044700, Sevir.2G045000, Sevir.2G045300, Sevir.2G045800, Sevir.2G046100, Sevir.2G047200, Sevir.2G049000, Sevir.2G049600, Sevir.2G049900, Sevir.2G051200, Sevir.2G051500, Sevir.2G051600, Sevir.2G051700, Sevir.2G052900, Sevir.2G053400, Sevir.2G053800, Sevir.2G054300, Sevir.2G054900, Sevir.2G056700, Sevir.2G057000, Sevir.2G057500, Sevir.2G057600, Sevir.2G057900,
Sevir.2G058700, Sevir.2G058800, Sevir.2G060400, Sevir.2G061400, Sevir.2G061700, Sevir.2G062600, Sevir.2G062700, Sevir.2G063100, Sevir.2G063200, Sevir.2G063400, Sevir.2G063800, Sevir.2G064200, Sevir.2G065500, Sevir.2G066000, Sevir.2G067100, Sevir.2G067200, Sevir.2G067600, Sevir.2G068500, Sevir.2G069200, Sevir.2G069400, Sevir.2G070000, Sevir.2G071700, Sevir.2G071800, Sevir.2G072000, Sevir.2G072200,
Sevir.2G072800, Sevir.2G073200, Sevir.2G074700, Sevir.2G075400, Sevir.2G075800, Sevir.2G076300, Sevir.2G076800, Sevir.2G076900, Sevir.2G077000, Sevir.2G077100, Sevir.2G077200, Sevir.2G077300, Sevir.2G078000, Sevir.2G079200, Sevir.2G080700, Sevir.2G080800, Sevir.2G081800, Sevir.2G082200, Sevir.2G082300, Sevir.2G082900, Sevir.2G084800, Sevir.2G086500, Sevir.2G088400, Sevir.2G088500, Sevir.2G088700,
Sevir.2G090000, Sevir.2G090200, Sevir.2G090700, Sevir.2G092000, Sevir.2G093600, Sevir.2G095300, Sevir.2G095700, Sevir.2G096200, Sevir.2G096300, Sevir.2G098000, Sevir.2G098100, Sevir.2G098900, Sevir.2G099100, Sevir.2G099400, Sevir.2G099600, Sevir.2G099700, Sevir.2G100600, Sevir.2G101300, Sevir.2G101700, Sevir.2G101900, Sevir.2G102700, Sevir.2G102900, Sevir.2G103100, Sevir.2G103300, Sevir.2G103400,
Sevir.2G104800, Sevir.2G104900, Sevir.2G105700, Sevir.2G108200, Sevir.2G108400, Sevir.2G108700, Sevir.2G109400, Sevir.2G110300, Sevir.2G110600, Sevir.2G110700, Sevir.2G110900, Sevir.2G111000, Sevir.2G111200, Sevir.2G111500, Sevir.2G111700, Sevir.2G112300, Sevir.2G113300, Sevir.2G113500, Sevir.2G114800, Sevir.2G117400, Sevir.2G118800, Sevir.2G119800, Sevir.2G121500, Sevir.2G121900, Sevir.2G124200,
Sevir.2G125300, Sevir.2G126300, Sevir.2G126800, Sevir.2G128100, Sevir.2G128600, Sevir.2G129500, Sevir.2G131000, Sevir.2G132400, Sevir.2G133500, Sevir.2G133900, Sevir.2G134300, Sevir.2G134700, Sevir.2G136000, Sevir.2G136100, Sevir.2G136500, Sevir.2G137000, Sevir.2G137600, Sevir.2G137800, Sevir.2G138600, Sevir.2G142400, Sevir.2G143100, Sevir.2G143700, Sevir.2G144300, Sevir.2G144500, Sevir.2G145100,
Sevir.2G145700, Sevir.2G146200, Sevir.2G148100, Sevir.2G148900, Sevir.2G149400, Sevir.2G149700, Sevir.2G149800, Sevir.2G150000, Sevir.2G150400, Sevir.2G151000, Sevir.2G151100, Sevir.2G155500, Sevir.2G156300, Sevir.2G157600, Sevir.2G157900, Sevir.2G158700, Sevir.2G159300, Sevir.2G161200, Sevir.2G161500, Sevir.2G161600, Sevir.2G161800, Sevir.2G162200, Sevir.2G162300, Sevir.2G162900, Sevir.2G164500,
Sevir.2G164700, Sevir.2G165100, Sevir.2G166100, Sevir.2G167800, Sevir.2G168200, Sevir.2G168300, Sevir.2G168500, Sevir.2G169000, Sevir.2G170300, Sevir.2G171100, Sevir.2G171600, Sevir.2G172000, Sevir.2G172100, Sevir.2G174000, Sevir.2G174900, Sevir.2G175700, Sevir.2G177000, Sevir.2G179000, Sevir.2G179100, Sevir.2G181000, Sevir.2G181400, Sevir.2G183900, Sevir.2G187300, Sevir.2G187600, Sevir.2G187700,
Sevir.2G187800, Sevir.2G187900, Sevir.2G188200, Sevir.2G189200, Sevir.2G190700, Sevir.2G191400, Sevir.2G191600, Sevir.2G192200, Sevir.2G192800, Sevir.2G193100, Sevir.2G194600, Sevir.2G197300, Sevir.2G197600, Sevir.2G198700, Sevir.2G199100, Sevir.2G200400, Sevir.2G200800, Sevir.2G201700, Sevir.2G201800, Sevir.2G202500, Sevir.2G203000, Sevir.2G203800, Sevir.2G205000, Sevir.2G205800, Sevir.2G206100,
Sevir.2G206600, Sevir.2G206800, Sevir.2G207600, Sevir.2G207700, Sevir.2G208800, Sevir.2G209100, Sevir.2G209400, Sevir.2G209600, Sevir.2G210200, Sevir.2G211000, Sevir.2G211700, Sevir.2G211800, Sevir.2G213900, Sevir.2G214000, Sevir.2G215100, Sevir.2G215700, Sevir.2G216000, Sevir.2G216600, Sevir.2G218100, Sevir.2G218900, Sevir.2G219300, Sevir.2G219500, Sevir.2G224400, Sevir.2G226300, Sevir.2G226400,
Sevir.2G226800, Sevir.2G227100, Sevir.2G227900, Sevir.2G228300, Sevir.2G228800, Sevir.2G230400, Sevir.2G230600, Sevir.2G230900, Sevir.2G231200, Sevir.2G232000, Sevir.2G233500, Sevir.2G233600, Sevir.2G233800, Sevir.2G235600, Sevir.2G237000, Sevir.2G237900, Sevir.2G238800, Sevir.2G241400, Sevir.2G241700, Sevir.2G242000, Sevir.2G242400, Sevir.2G243000, Sevir.2G244700, Sevir.2G245000, Sevir.2G247300,
Sevir.2G247400, Sevir.2G247500, Sevir.2G249700, Sevir.2G249900, Sevir.2G250500, Sevir.2G251800, Sevir.2G253000, Sevir.2G253300, Sevir.2G254500, Sevir.2G255200, Sevir.2G256400, Sevir.2G256500, Sevir.2G256600, Sevir.2G256700, Sevir.2G256800, Sevir.2G256900, Sevir.2G257800, Sevir.2G257900, Sevir.2G259600, Sevir.2G259800, Sevir.2G260100, Sevir.2G260400, Sevir.2G261500, Sevir.2G262200, Sevir.2G264700,
Sevir.2G265000, Sevir.2G265400, Sevir.2G266400, Sevir.2G267100, Sevir.2G268400, Sevir.2G268700, Sevir.2G269000, Sevir.2G271600, Sevir.2G271900, Sevir.2G272100, Sevir.2G272200, Sevir.2G272300, Sevir.2G272900, Sevir.2G273300, Sevir.2G274100, Sevir.2G274200, Sevir.2G274800, Sevir.2G275000, Sevir.2G275200, Sevir.2G276100, Sevir.2G276600, Sevir.2G277000, Sevir.2G278200, Sevir.2G279500, Sevir.2G280200,
Sevir.2G280500, Sevir.2G282400, Sevir.2G283000, Sevir.2G283400, Sevir.2G285600, Sevir.2G285700, Sevir.2G285900, Sevir.2G286000, Sevir.2G286100, Sevir.2G286900, Sevir.2G288000, Sevir.2G288700, Sevir.2G289100, Sevir.2G289700, Sevir.2G291800, Sevir.2G292800, Sevir.2G293400, Sevir.2G294200, Sevir.2G296100, Sevir.2G297300, Sevir.2G298000, Sevir.2G298400, Sevir.2G299200, Sevir.2G301700, Sevir.2G301900,
Sevir.2G302700, Sevir.2G304300, Sevir.2G305600, Sevir.2G307300, Sevir.2G308600, Sevir.2G309900, Sevir.2G310500, Sevir.2G310700, Sevir.2G310800, Sevir.2G311100, Sevir.2G311300, Sevir.2G315400, Sevir.2G317100, Sevir.2G317500, Sevir.2G317700, Sevir.2G319100, Sevir.2G320100, Sevir.2G321600, Sevir.2G321900, Sevir.2G322200, Sevir.2G323400, Sevir.2G323500, Sevir.2G323600, Sevir.2G323700, Sevir.2G324900,
Sevir.2G325800, Sevir.2G327700, Sevir.2G328300, Sevir.2G328800, Sevir.2G329100, Sevir.2G329600, Sevir.2G331300, Sevir.2G332200, Sevir.2G332600, Sevir.2G332900, Sevir.2G334500, Sevir.2G335300, Sevir.2G336200, Sevir.2G336600, Sevir.2G337400, Sevir.2G337900, Sevir.2G338000, Sevir.2G338100, Sevir.2G338300, Sevir.2G339300, Sevir.2G339700, Sevir.2G341800, Sevir.2G341900, Sevir.2G343600, Sevir.2G343700,
Sevir.2G343900, Sevir.2G344500, Sevir.2G345000, Sevir.2G345500, Sevir.2G345600, Sevir.2G346000, Sevir.2G347000, Sevir.2G351500, Sevir.2G352600, Sevir.2G353300, Sevir.2G353800, Sevir.2G354300, Sevir.2G354600, Sevir.2G354900, Sevir.2G355600, Sevir.2G357600, Sevir.2G357700, Sevir.2G358200, Sevir.2G359700, Sevir.2G360100, Sevir.2G360500, Sevir.2G361200, Sevir.2G361300, Sevir.2G366500, Sevir.2G367000,
Sevir.2G368400, Sevir.2G369700, Sevir.2G371100, Sevir.2G371500, Sevir.2G372600, Sevir.2G372700, Sevir.2G372800, Sevir.2G374300, Sevir.2G374500, Sevir.2G374800, Sevir.2G375300, Sevir.2G376400, Sevir.2G378000, Sevir.2G379200, Sevir.2G379400, Sevir.2G380200, Sevir.2G380800, Sevir.2G380900, Sevir.2G382200, Sevir.2G382600, Sevir.2G384600, Sevir.2G384800, Sevir.2G385300, Sevir.2G385500, Sevir.2G385800,
Sevir.2G386800, Sevir.2G387200, Sevir.2G388300, Sevir.2G388700, Sevir.2G388800, Sevir.2G390000, Sevir.2G390500, Sevir.2G391400, Sevir.2G391800, Sevir.2G393200, Sevir.2G394800, Sevir.2G395400, Sevir.2G396000, Sevir.2G396400, Sevir.2G396500, Sevir.2G396800, Sevir.2G397700, Sevir.2G400300, Sevir.2G401200, Sevir.2G401500, Sevir.2G401700, Sevir.2G402600, Sevir.2G403200, Sevir.2G404500, Sevir.2G404700,
Sevir.2G404800, Sevir.2G406800, Sevir.2G407100, Sevir.2G407300, Sevir.2G407600, Sevir.2G408100, Sevir.2G408600, Sevir.2G409000, Sevir.2G409300, Sevir.2G409500, Sevir.2G410800, Sevir.2G411600, Sevir.2G412600, Sevir.2G416900, Sevir.2G418400, Sevir.2G419100, Sevir.2G419500, Sevir.2G420000, Sevir.2G420200, Sevir.2G420300, Sevir.2G420900, Sevir.2G421000, Sevir.2G423000, Sevir.2G423800, Sevir.2G423900,
Sevir.2G424900, Sevir.2G426200, Sevir.2G426900, Sevir.2G427500, Sevir.2G427700, Sevir.2G427800, Sevir.2G430500, Sevir.2G430800, Sevir.2G430900, Sevir.2G431000, Sevir.2G431200, Sevir.2G434400, Sevir.2G435200, Sevir.2G435500, Sevir.2G435600, Sevir.2G436900, Sevir.2G437300, Sevir.2G438500, Sevir.2G438600, Sevir.2G439100, Sevir.2G445500, Sevir.2G446900, Sevir.2G448100, Sevir.2G448500, Sevir.2G448600,
Sevir.2G449000, Sevir.2G449700, Sevir.2G449800, Sevir.2G450500, Sevir.2G450600, Sevir.2G452200, Sevir.2G453000, Sevir.2G455400, Sevir.2G455500, Sevir.2G455700, Sevir.2G455800, Sevir.2G456400, Sevir.2G456700, Sevir.3G001100, Sevir.3G001300, Sevir.3G001400, Sevir.3G002700, Sevir.3G002800, Sevir.3G003100, Sevir.3G003200, Sevir.3G003500, Sevir.3G003900, Sevir.3G004000, Sevir.3G004700, Sevir.3G007500,
Sevir.3G008000, Sevir.3G008100, Sevir.3G008800, Sevir.3G010600, Sevir.3G012700, Sevir.3G014500, Sevir.3G015000, Sevir.3G018100, Sevir.3G019100, Sevir.3G021100, Sevir.3G022100, Sevir.3G022400, Sevir.3G023700, Sevir.3G024400, Sevir.3G024500, Sevir.3G024900, Sevir.3G025200, Sevir.3G025500, Sevir.3G026300, Sevir.3G027100, Sevir.3G027400, Sevir.3G027500, Sevir.3G027600, Sevir.3G027700, Sevir.3G028500,
Sevir.3G030500, Sevir.3G030900, Sevir.3G031400, Sevir.3G032100, Sevir.3G033100, Sevir.3G034500, Sevir.3G035700, Sevir.3G036100, Sevir.3G036400, Sevir.3G036800, Sevir.3G036900, Sevir.3G037700, Sevir.3G037800, Sevir.3G040000, Sevir.3G040800, Sevir.3G040900, Sevir.3G041200, Sevir.3G042900, Sevir.3G043200, Sevir.3G043300, Sevir.3G043400, Sevir.3G043700, Sevir.3G044700, Sevir.3G045200, Sevir.3G045300,
Sevir.3G045500, Sevir.3G046300, Sevir.3G046700, Sevir.3G047500, Sevir.3G047700, Sevir.3G049900, Sevir.3G051200, Sevir.3G051800, Sevir.3G052100, Sevir.3G054200, Sevir.3G057600, Sevir.3G058800, Sevir.3G059200, Sevir.3G059300, Sevir.3G060700, Sevir.3G062900, Sevir.3G064000, Sevir.3G066400, Sevir.3G066800, Sevir.3G067000, Sevir.3G067500, Sevir.3G071400, Sevir.3G072800, Sevir.3G073000, Sevir.3G073200,
Sevir.3G073300, Sevir.3G073700, Sevir.3G073900, Sevir.3G075000, Sevir.3G076000, Sevir.3G076200, Sevir.3G076900, Sevir.3G079000, Sevir.3G079600, Sevir.3G080000, Sevir.3G081900, Sevir.3G082400, Sevir.3G082500, Sevir.3G083400, Sevir.3G083800, Sevir.3G084400, Sevir.3G085100, Sevir.3G087400, Sevir.3G088700, Sevir.3G089600, Sevir.3G090300, Sevir.3G092600, Sevir.3G092800, Sevir.3G093600, Sevir.3G093800,
Sevir.3G094700, Sevir.3G095900, Sevir.3G096200, Sevir.3G097600, Sevir.3G098200, Sevir.3G099500, Sevir.3G101600, Sevir.3G102400, Sevir.3G103100, Sevir.3G103800, Sevir.3G104100, Sevir.3G104700, Sevir.3G105900, Sevir.3G106100, Sevir.3G106800, Sevir.3G106900, Sevir.3G107000, Sevir.3G108400, Sevir.3G109600, Sevir.3G110100, Sevir.3G110700, Sevir.3G111800, Sevir.3G111900, Sevir.3G112000, Sevir.3G114600,
Sevir.3G114700, Sevir.3G115400, Sevir.3G115500, Sevir.3G116100, Sevir.3G116400, Sevir.3G116600, Sevir.3G117300, Sevir.3G118100, Sevir.3G118500, Sevir.3G121100, Sevir.3G121300, Sevir.3G121600, Sevir.3G121800, Sevir.3G121900, Sevir.3G122500, Sevir.3G126300, Sevir.3G126400, Sevir.3G126500, Sevir.3G128100, Sevir.3G128200, Sevir.3G129500, Sevir.3G129600, Sevir.3G130000, Sevir.3G130100, Sevir.3G130500,
Sevir.3G130700, Sevir.3G131000, Sevir.3G131600, Sevir.3G131700, Sevir.3G131800, Sevir.3G132000, Sevir.3G133300, Sevir.3G133700, Sevir.3G137000, Sevir.3G137300, Sevir.3G137900, Sevir.3G138300, Sevir.3G139100, Sevir.3G139300, Sevir.3G141100, Sevir.3G143100, Sevir.3G143200, Sevir.3G144000, Sevir.3G144300, Sevir.3G144700, Sevir.3G145600, Sevir.3G146500, Sevir.3G147400, Sevir.3G147700, Sevir.3G148200,
Sevir.3G148600, Sevir.3G148800, Sevir.3G150000, Sevir.3G150200, Sevir.3G150600, Sevir.3G152400, Sevir.3G152600, Sevir.3G153000, Sevir.3G153700, Sevir.3G154200, Sevir.3G154700, Sevir.3G155200, Sevir.3G155300, Sevir.3G155400, Sevir.3G157100, Sevir.3G157400, Sevir.3G158500, Sevir.3G158900, Sevir.3G160900, Sevir.3G161000, Sevir.3G163000, Sevir.3G163100, Sevir.3G163800, Sevir.3G165500, Sevir.3G165600,
Sevir.3G166200, Sevir.3G166400, Sevir.3G166800, Sevir.3G168400, Sevir.3G169300, Sevir.3G169400, Sevir.3G169900, Sevir.3G170100, Sevir.3G170400, Sevir.3G172700, Sevir.3G173000, Sevir.3G173200, Sevir.3G173800, Sevir.3G173900, Sevir.3G174500, Sevir.3G176200, Sevir.3G176300, Sevir.3G176500, Sevir.3G176700, Sevir.3G179300, Sevir.3G180000, Sevir.3G182600, Sevir.3G184800, Sevir.3G185300, Sevir.3G185600,
Sevir.3G186500, Sevir.3G187000, Sevir.3G187100, Sevir.3G187200, Sevir.3G188000, Sevir.3G188400, Sevir.3G189800, Sevir.3G191800, Sevir.3G192300, Sevir.3G192700, Sevir.3G192900, Sevir.3G193000, Sevir.3G193900, Sevir.3G194900, Sevir.3G195700, Sevir.3G196000, Sevir.3G196600, Sevir.3G199200, Sevir.3G199900, Sevir.3G200100, Sevir.3G200400, Sevir.3G200700, Sevir.3G200800, Sevir.3G201300, Sevir.3G201700,
Sevir.3G202600, Sevir.3G205500, Sevir.3G205600, Sevir.3G205900, Sevir.3G206200, Sevir.3G206800, Sevir.3G207200, Sevir.3G207300, Sevir.3G208400, Sevir.3G209100, Sevir.3G210800, Sevir.3G212600, Sevir.3G212700, Sevir.3G214600, Sevir.3G215400, Sevir.3G215900, Sevir.3G216000, Sevir.3G218000, Sevir.3G218500, Sevir.3G218900, Sevir.3G219000, Sevir.3G219100, Sevir.3G219200, Sevir.3G219600, Sevir.3G219900,
Sevir.3G221500, Sevir.3G221900, Sevir.3G222400, Sevir.3G225300, Sevir.3G226400, Sevir.3G227500, Sevir.3G227800, Sevir.3G228300, Sevir.3G229800, Sevir.3G231500, Sevir.3G233700, Sevir.3G237100, Sevir.3G237800, Sevir.3G239800, Sevir.3G239900, Sevir.3G240700, Sevir.3G244300, Sevir.3G245800, Sevir.3G246400, Sevir.3G247900, Sevir.3G249700, Sevir.3G250000, Sevir.3G250300, Sevir.3G254200, Sevir.3G254600,
Sevir.3G254700, Sevir.3G255300, Sevir.3G255800, Sevir.3G255900, Sevir.3G256800, Sevir.3G257100, Sevir.3G258300, Sevir.3G259800, Sevir.3G261300, Sevir.3G262900, Sevir.3G263100, Sevir.3G265000, Sevir.3G266700, Sevir.3G267700, Sevir.3G270300, Sevir.3G270400, Sevir.3G270800, Sevir.3G271200, Sevir.3G271300, Sevir.3G272300, Sevir.3G274200, Sevir.3G274600, Sevir.3G276600, Sevir.3G277800, Sevir.3G278700,
Sevir.3G280300, Sevir.3G284800, Sevir.3G284900, Sevir.3G285100, Sevir.3G285600, Sevir.3G285700, Sevir.3G286100, Sevir.3G286200, Sevir.3G286900, Sevir.3G287400, Sevir.3G288000, Sevir.3G288400, Sevir.3G289200, Sevir.3G289800, Sevir.3G289900, Sevir.3G290100, Sevir.3G291100, Sevir.3G292900, Sevir.3G293000, Sevir.3G293200, Sevir.3G293400, Sevir.3G294900, Sevir.3G295000, Sevir.3G295900, Sevir.3G298100
